Pentose and glucuronate interconversions - Tuber melanosporum
KEGG pathway tml00040
Organism: Tuber melanosporum (Eukaryotes > Fungi > Ascomycetes > Pezizomycetes)
Projected from a reference pathway through KEGG orthologs, so not all of it need apply to this organism.
Class: Metabolism > Carbohydrate metabolism

Galacturonate degradation, fungi, galacturonate => glycerol (module M00630, partly present)
Step 1: D-Galacturonate => L-Galactonate. L-Galactonate + NADP+ <=> D-Galacturonate + NADPH + H+ (R07676, EC 1.1.1.365, 1.1.1.-). Catalysed by D-galacturonate reductase: GSTUM_00006916001; D-galacturonate reductase: GSTUM_00008536001. Alternatively: L-Galactonate + NAD+ <=> D-Galacturonate + NADH + H+ (R10565, EC 1.1.1.-). Catalysed by D-galacturonate reductase: GSTUM_00006916001.
Step 2: L-Galactonate => 2-Dehydro-3-deoxy-L-galactonate. L-Galactonate <=> 2-Dehydro-3-deoxy-L-galactonate + H2O (R10532, EC 4.2.1.146). Catalysed by L-galactonate dehydratase: GSTUM_00012245001.
Step 3: 2-Dehydro-3-deoxy-L-galactonate => L-Glyceraldehyde. Reaction R10550. No gene is listed for this step.
Step 4: L-Glyceraldehyde => Glycerol. Reaction R10563. No gene is listed for this step.

Further reactions
D-Glucuronate <=> L-Gulonate. L-Gulonate + NADP+ <=> D-Glucuronate + NADPH + H+ (R01481, EC 1.1.1.2). Catalysed by alcohol dehydrogenase (NADP+): GSTUM_00001645001.
L-Xylulose <=> Xylitol. Xylitol + NADP+ <=> L-Xylulose + NADPH + H+ (R01904, EC 1.1.1.10). Catalysed by L-xylulose reductase: GSTUM_00000686001.
Xylitol <=> D-Xylulose. Xylitol + NAD+ <=> D-Xylulose + NADH + H+ (R01896, EC 1.1.1.14, 1.1.1.9). Catalysed by L-iditol 2-dehydrogenase: GSTUM_00001999001; D-xylulose reductase: GSTUM_00005037001.
D-Xylulose <=> D-Xylulose 5-phosphate. ATP + D-Xylulose <=> ADP + D-Xylulose 5-phosphate (R01639, EC 2.7.1.17). Catalysed by xylulokinase: GSTUM_00008349001.
Pectate => Digalacturonate. Pectate + H2O <=> Digalacturonate + Pectate (R02360, EC 3.2.1.15). Catalysed by polygalacturonase: GSTUM_00012011001.
D-Glucose 1-phosphate => UDP-glucose. UTP + D-Glucose 1-phosphate <=> Diphosphate + UDP-glucose (R00289, EC 2.7.7.9). Catalysed by UTP--glucose-1-phosphate uridylyltransferase: GSTUM_00000195001.
Xylitol <=> D-Xylose. Xylitol + NADP+ <=> D-Xylose + NADPH + H+ (R01431, EC 1.1.1.307, 1.1.1.431). Catalysed by D-xylose reductase: GSTUM_00005097001.
D-Xylose => Xylitol. Xylitol + NAD+ <=> D-Xylose + NADH + H+ (R09477, EC 1.1.1.307, 1.1.1.430). Catalysed by D-xylose reductase: GSTUM_00005097001.
Pectate => D-Galacturonate. Pectate + H2O <=> D-Galacturonate + Pectate (R01982, EC 3.2.1.15). Catalysed by polygalacturonase: GSTUM_00012011001.
Pectate => 4-(4-Deoxy-alpha-D-gluc-4-enuronosyl)-D-galacturonate. Pectate <=> 4-(4-Deoxy-alpha-D-gluc-4-enuronosyl)-D-galacturonate + Pectate (R02361, EC 4.2.2.2). Catalysed by pectate lyase: GSTUM_00008534001.
2-Dehydro-3-deoxy-D-gluconate <=> (4S)-4,6-Dihydroxy-2,5-dioxohexanoate. 2-Dehydro-3-deoxy-D-gluconate + NAD+ <=> (4S)-4,6-Dihydroxy-2,5-dioxohexanoate + NADH + H+ (R01542, EC 1.1.1.127). Catalysed by 2-dehydro-3-deoxy-D-gluconate 5-dehydrogenase: GSTUM_00001997001.
D-Ribulose 5-phosphate <=> D-Xylulose 5-phosphate (R01529, EC 5.1.3.1). Catalysed by ribulose-phosphate 3-epimerase: GSTUM_00005438001.
D-Ribulose <=> D-Ribulose 5-phosphate. ATP + D-Ribulose <=> ADP + D-Ribulose 5-phosphate (R01526, EC 2.7.1.47). Catalysed by D-ribulokinase: GSTUM_00004458001.
L-Arabitol <=> L-Xylulose. L-Arabitol + NAD+ <=> L-Xylulose + NADH + H+ (R01903, EC 1.1.1.12). Catalysed by L-arabinitol 4-dehydrogenase: GSTUM_00008518001.
D-Arabitol <=> D-Ribulose. D-Arabitol + NAD+ <=> D-Ribulose + NADH + H+ (R07134, EC 1.1.1.250). Catalysed by D-arabinitol 2-dehydrogenase: GSTUM_00004063001.
D-Arabitol <=> D-Xylulose. D-Arabitol + NADP+ <=> D-Xylulose + NADPH + H+ (R07143, EC 1.1.1.287). Catalysed by D-arabinitol dehydrogenase (NADP+): GSTUM_00002324001.
D-Arabitol <=> D-Ribulose. D-Arabitol + NADP+ <=> D-Ribulose + NADPH + H+ (R07144, EC 1.1.1.287). Catalysed by D-arabinitol dehydrogenase (NADP+): GSTUM_00002324001.
